Phenylalanine, tyrosine and tryptophan biosynthesis - Streptomyces koelreuteriae
KEGG pathway skg00400
Organism: Streptomyces koelreuteriae (Prokaryotes > Bacteria > Actinomycetota > Streptomyces)
Projected from a reference pathway through KEGG orthologs, so not all of it need apply to this organism.
Class: Metabolism > Amino acid metabolism

## Shikimate pathway, phosphoenolpyruvate + erythrose-4P => chorismate (module M00022, partly present)
1. Phosphoenolpyruvate + D-Erythrose 4-phosphate => 2-Dehydro-3-deoxy-D-arabino-heptonate 7-phosphate. Phosphoenolpyruvate + D-Erythrose 4-phosphate + H2O <=> 2-Dehydro-3-deoxy-D-arabino-heptonate 7-phosphate + Orthophosphate (R01826, EC 2.5.1.54). Catalysed by 3-deoxy-7-phosphoheptulonate synthase: KJK29_05885, KJK29_28325.
2. 2-Dehydro-3-deoxy-D-arabino-heptonate 7-phosphate => 3-Dehydroquinate. 2-Dehydro-3-deoxy-D-arabino-heptonate 7-phosphate <=> 3-Dehydroquinate + Orthophosphate (R03083, EC 4.2.3.4). Catalysed by 3-dehydroquinate synthase: aroB (KJK29_31950).
3. 3-Dehydroquinate <=> 3-Dehydroshikimate. 3-Dehydroquinate <=> 3-Dehydroshikimate + H2O (R03084, EC 4.2.1.10). Catalysed by 3-dehydroquinate dehydratase II: aroQ (KJK29_29270).
4. 3-Dehydroshikimate <=> Shikimate. Reaction R02413. No gene is listed for this step.
5. Shikimate => Shikimate 3-phosphate. ATP + Shikimate <=> ADP + Shikimate 3-phosphate (R02412, EC 2.7.1.71). Catalysed by shikimate kinase: KJK29_31945.
6. Shikimate 3-phosphate <=> 5-O-(1-Carboxyvinyl)-3-phosphoshikimate. Phosphoenolpyruvate + Shikimate 3-phosphate <=> Orthophosphate + 5-O-(1-Carboxyvinyl)-3-phosphoshikimate (R03460, EC 2.5.1.19). Catalysed by 3-phosphoshikimate 1-carboxyvinyltransferase: aroA (KJK29_11515).
7. 5-O-(1-Carboxyvinyl)-3-phosphoshikimate => Chorismate. 5-O-(1-Carboxyvinyl)-3-phosphoshikimate <=> Chorismate + Orthophosphate (R01714, EC 4.2.3.5). Catalysed by chorismate synthase: aroC (KJK29_31940).

## Tryptophan biosynthesis, chorismate => tryptophan (module M00023, partly present)
1. Chorismate => Anthranilate. Chorismate + Ammonia <=> Anthranilate + Pyruvate + H2O (R00985, EC 4.1.3.27). Catalysed by anthranilate synthase component I: KJK29_28700. Alternatively: Chorismate + L-Glutamine <=> Anthranilate + Pyruvate + L-Glutamate (R00986, EC 4.1.3.27). Catalysed by anthranilate synthase component I: KJK29_28700.
2. Anthranilate <=> N-(5-Phospho-D-ribosyl)anthranilate. N-(5-Phospho-D-ribosyl)anthranilate + Diphosphate <=> Anthranilate + 5-Phospho-alpha-D-ribose 1-diphosphate (R01073, EC 2.4.2.18). Catalysed by anthranilate phosphoribosyltransferase: trpD (KJK29_28155).
3. N-(5-Phospho-D-ribosyl)anthranilate <=> 1-(2-Carboxyphenylamino)-1-deoxy-D-ribulose 5-phosphate (R03509, EC 5.3.1.24). Catalysed by phosphoribosyl isomerase A: priA (KJK29_28675).
4. 1-(2-Carboxyphenylamino)-1-deoxy-D-ribulose 5-phosphate <=> Indoleglycerol phosphate. 1-(2-Carboxyphenylamino)-1-deoxy-D-ribulose 5-phosphate <=> Indoleglycerol phosphate + CO2 + H2O (R03508, EC 4.1.1.48). Catalysed by indole-3-glycerol phosphate synthase: trpC (KJK29_28720).
5. Indoleglycerol phosphate <=> L-Tryptophan. L-Serine + Indoleglycerol phosphate <=> L-Tryptophan + D-Glyceraldehyde 3-phosphate + H2O (R02722, EC 4.2.1.20). Catalysed by tryptophan synthase alpha chain: KJK29_28735; tryptophan synthase beta chain: trpB (KJK29_28730).

## Phenylalanine biosynthesis, chorismate => phenylpyruvate => phenylalanine (module M00024, partly present)
1. Chorismate <=> Prephenate (R01715, EC 5.4.99.5). Catalysed by chorismate mutase: KJK29_28890; chorismate mutase: KJK29_13700; chorismate mutase: aroH (KJK29_30430).
2. Prephenate => Phenylpyruvate. Prephenate <=> Phenylpyruvate + H2O + CO2 (R01373, EC 4.2.1.51). Catalysed by prephenate dehydratase: pheA (KJK29_19135).
3. Phenylpyruvate <=> L-Phenylalanine. L-Phenylalanine + 2-Oxoglutarate <=> Phenylpyruvate + L-Glutamate (R00694, EC 2.6.1.1, 2.6.1.9). Catalysed by aspartate aminotransferase: KJK29_02470, KJK29_14380; histidinol-phosphate aminotransferase: hisC (KJK29_19045), KJK29_28655, KJK29_29925.

## Tyrosine biosynthesis, chorismate => HPP => tyrosine (module M00025, partly present)
1. Chorismate <=> Prephenate. Reaction R01715 (KJK29_28890, KJK29_13700, aroH), as in step 1 of module M00024.
2. Prephenate <=> 3-(4-Hydroxyphenyl)pyruvate. Prephenate + NAD+ <=> 3-(4-Hydroxyphenyl)pyruvate + CO2 + NADH + H+ (R01728, EC 1.3.1.12). Catalysed by prephenate dehydrogenase: KJK29_30435.
3. 3-(4-Hydroxyphenyl)pyruvate <=> L-Tyrosine. L-Tyrosine + 2-Oxoglutarate <=> 3-(4-Hydroxyphenyl)pyruvate + L-Glutamate (R00734, EC 2.6.1.1, 2.6.1.9). Catalysed by aspartate aminotransferase: KJK29_02470, KJK29_14380; histidinol-phosphate aminotransferase: hisC, KJK29_28655, KJK29_29925.

## Further reactions
* L-Arogenate => L-Phenylalanine. L-Arogenate <=> L-Phenylalanine + H2O + CO2 (R00691, EC 4.2.1.51). Catalysed by prephenate dehydratase: pheA.
* 3-Dehydroshikimate => 3,4-Dihydroxybenzoate. 3-Dehydroshikimate <=> 3,4-Dihydroxybenzoate + H2O (R01627, EC 4.2.1.118). Catalysed by 3-dehydroshikimate dehydratase: KJK29_04825.
* Shikimate <=> 3-Dehydroshikimate. Shikimate + NAD+ <=> 3-Dehydroshikimate + NADH + H+ (R06847, EC 1.1.1.24). Catalysed by quinate/shikimate dehydrogenase (NAD+): KJK29_04830.
* Indoleglycerol phosphate <=> Indole. Indoleglycerol phosphate <=> Indole + D-Glyceraldehyde 3-phosphate (R02340, EC 4.2.1.20). Catalysed by tryptophan synthase alpha chain: KJK29_28735; tryptophan synthase beta chain: trpB.
* Indole => L-Tryptophan. L-Serine + Indole <=> L-Tryptophan + H2O (R00674, EC 4.2.1.20). Catalysed by tryptophan synthase alpha chain: KJK29_28735; tryptophan synthase beta chain: trpB.
* Quinate <=> 3-Dehydroquinate. Quinate + NAD+ <=> 3-Dehydroquinate + NADH + H+ (R01872, EC 1.1.1.24). Catalysed by quinate/shikimate dehydrogenase (NAD+): KJK29_04830.
